# Monoterpenoid biosynthesis - Citrus sinensis (Valencia orange)
KEGG pathway cit00902
Organism: Citrus sinensis (Valencia orange) (Eukaryotes > Plants > Eudicots > Rue family)
Projected from a reference pathway through KEGG orthologs, so not all of it need apply to this organism.
Class: Metabolism > Metabolism of terpenoids and polyketides

Reactions:
(+)-Borneol => (+)-Camphor. (+)-Borneol + NAD+ <=> (+)-Camphor + NADH + H+ (R02944, EC 1.1.1.198). Catalysed by (+)-borneol dehydrogenase: 102628349, 102628644.
(6E)-8-Hydroxygeraniol => (6E)-8-Oxogeranial. (6E)-8-Hydroxygeraniol + 2 NADP+ <=> (6E)-8-Oxogeranial + 2 NADPH + 2 H+ (R08499, EC 1.1.1.324). Catalysed by 8-hydroxygeraniol dehydrogenase: 102620668.
(-)-Menthone => (+)-Neomenthol. (+)-Neomenthol + NADP+ <=> (-)-Menthone + NADPH + H+ (R02548, EC 1.1.1.208). Catalysed by (+)-neomenthol dehydrogenase: 102610031, 127901382, 127901472.
